Organism: Shewanella woodyi ATCC 51908. Proteins placed by automatic annotation (unreviewed entries).

Member: ribonucleoside-diphosphate reductase (EC 1.17.4.1). Genes: Swoo_2303 (B1KF41)
  a 2'-deoxyribonucleoside 5'-diphosphate + [thioredoxin]-disulfide + H2O = a ribonucleoside 5'-diphosphate + [thioredoxin]-dithiol [RHEA:23252]
Other members. Genes: Swoo_2302 (B1KEK3)

Pathway: DNA replication (genetic information processing) in Shewanella woodyi ATCC 51908.
